Pathway: Neurotrophin signaling pathway - Enhydra lutris kenyoni (northern sea otter)
KEGG pathway elk04722
Organism: Enhydra lutris kenyoni (northern sea otter) (Eukaryotes > Animals > Mammals > Carnivora)
Genes are placed on KEGG's reference pathway by orthology. The organism may not use every step.
Class: Organismal Systems > Nervous system

Interactions and regulation (reference wiring, genes placed by orthology):
* Key: -> activation, -| inhibition, => induced expression, =| repressed expression, --- binding, -+- dissociation, ..> indirect effect, -/- lost interaction, ... state change.
* 111143419 [NGFB]/111143447 [NGFB] -> 111138872 [NTRK1]; 111151744 [NGFR] (binding/association)
* 111138872 [NTRK1] -> 111154043 [KIDINS220]; 111145688 [SH2B]; 111162207 [SH2B1_3]; 111138866 [SHC1] group (111138866 [SHC1], 111161808 [SHC2], 111153623 [SHC3], 111162137 [SHC4]); 111143995 [IRS1] (phosphorylation)
* 111138872 [NTRK1] -> 111142213 [FRS2]; 111141423 [PLCG1]/111152978 [PLCG2]
* 111138872 [NTRK1] --- 111160411 [GRB2]; 111146116 [ABL1]; 111161736 [MATK]
* 111142213 [FRS2] --- 111142678 [CRK]/111151533 [CRK]
* 111142678 [CRK]/111151533 [CRK] --- 111145866 [RAPGEF1]
* 111145866 [RAPGEF1] -> 111143648 [RAP1A]/111141969 [RAP1B]
* 111143648 [RAP1A]/111141969 [RAP1B] -> 111151941 [BRAF]
* 111151941 [BRAF] -> 111153158 [MAP2K1]/111161815 [MAP2K2]
* 111153158 [MAP2K1]/111161815 [MAP2K2] -> 111142759 [ERK]/111162236 [ERK] (phosphorylation)
* 111142759 [ERK]/111162236 [ERK] -> 111139440 [RPS6KA] group (111139440 [RPS6KA], 111150451 [RPS6KA], 111154593 [RPS6KA], 111158720 [RPS6KA]); 111148567 [RPS6KA5] (phosphorylation)
* 111142759 [ERK]/111162236 [ERK] -| 111140316 [HRAS]/111159984 [KRAS]/111143238 [NRAS] (phosphorylation)
* 111140316 [HRAS]/111159984 [KRAS]/111143238 [NRAS] -> 111144322 [RAF1]/111151941 [BRAF]; 111143470 [PIK3R1_2_3] group (111143470 [PIK3R1_2_3], 111143790 [PIK3R1_2_3], 111155224 [PIK3R1_2_3], 111147545 [PIK3CA_B_D], 111154641 [PIK3CA_B_D], 111155003 [PIK3CA_B_D])
* 111140316 [HRAS]/111159984 [KRAS]/111143238 [NRAS] -> 111158066 [MAP3K3] (indirect effect)
* 111140316 [HRAS]/111159984 [KRAS]/111143238 [NRAS] -> 111152183 [P38] group (111152183 [P38], 111152267 [P38], 111157625 [P38], 111157628 [P38]) (phosphorylation, indirect effect)
* 111158066 [MAP3K3] -> 111153163 [MAP2K5] (phosphorylation)
* 111153163 [MAP2K5] -> 111139244 [MAPK7] (phosphorylation)
* 111139244 [MAPK7] -> 111139440 [RPS6KA] group (phosphorylation)
* 111139440 [RPS6KA] group -> 111157635 [ATF4] (phosphorylation)
* 111139440 [RPS6KA] group -| 111140316 [HRAS]/111159984 [KRAS]/111143238 [NRAS] (phosphorylation)
* 111157635 [ATF4] => BCL2
* 111144322 [RAF1]/111151941 [BRAF] -> 111153158 [MAP2K1]/111161815 [MAP2K2] (phosphorylation)
* 111152183 [P38] group -> MAPKAPK2 (phosphorylation)
* MAPKAPK2 -> 111157635 [ATF4]
* 111143470 [PIK3R1_2_3] group -> 111148765 [AKT]/111150885 [AKT]/111161374 [AKT]; 111156293 [PDPK1] via Phosphatidylinositol-3,4,5-trisphosphate
* 111156293 [PDPK1] -> 111148765 [AKT]/111150885 [AKT]/111161374 [AKT]
* 111148765 [AKT]/111150885 [AKT]/111161374 [AKT] -> 111161594 [NFKBIB]/111140276 [NFKBIA]/111147725 [NFKBIE] (phosphorylation, indirect effect)
* 111148765 [AKT]/111150885 [AKT]/111161374 [AKT] -| 111158279 [FOXO3]; 111149975 [BAD]; 111149921 [GSK3B] (phosphorylation)
* 111158279 [FOXO3] => 111150819 [TNFSF6]/111150909 [TNFSF6]
* 111161594 [NFKBIB]/111140276 [NFKBIA]/111147725 [NFKBIE] -+- 111153611 [NFKB1]/111149956 [RELA]
* 111148567 [RPS6KA5] -> 111157635 [ATF4] (phosphorylation)
* 111154043 [KIDINS220] --- 111142678 [CRK]/111151533 [CRK]
* 111162207 [SH2B1_3] --- 111160411 [GRB2]
* 111160411 [GRB2] --- 111158354 [SOS]/111160889 [SOS]; PTPN11/111154862 [PTPN11]
* PTPN11/111154862 [PTPN11] --- 111143470 [PIK3R1_2_3] group
* 111158354 [SOS]/111160889 [SOS] -> 111140316 [HRAS]/111159984 [KRAS]/111143238 [NRAS]
* 111145688 [SH2B] --- 111160411 [GRB2]
* 111143995 [IRS1] -> 111143470 [PIK3R1_2_3] group
* 111138866 [SHC1] group --- 111154396 [GAB1]; 111160411 [GRB2]
* 111154396 [GAB1] --- 111143470 [PIK3R1_2_3] group
* 111141423 [PLCG1]/111152978 [PLCG2] -> 111144045 [PRKCD] via Diacylglycerol
* 111141423 [PLCG1]/111152978 [PLCG2] -> 111148494 [CALM] group (111148494 [CALM], 111153268 [CALM], 111154855 [CALM], 111155835 [CALM], 111158594 [CALM], 111158606 [CALM], 111160633 [CALM]) via Calcium cation
* 111148494 [CALM] group -> 111140840 [CAMK2] group (111140840 [CAMK2], 111145432 [CAMK2], 111153485 [CAMK2], 111156985 [CAMK2], 111148267 [CAMK4])
* 111140840 [CAMK2] group -> 111157635 [ATF4] (indirect effect)
* 111144045 [PRKCD] -> 111153158 [MAP2K1]/111161815 [MAP2K2]
* 111151744 [NGFR] --- 111142045 [ARHGDI]/111156229 [ARHGDI]/111160393 [ARHGDI]; 111157646 [PRDM4]; 111140073 [MAGED1]; 111150027 [TRAF6]; 111139862 [ZNF274]; 111146577 [RIPK2]; 111139109 [IRAK1] group (111139109 [IRAK1], 111144038 [IRAK2], 111141982 [IRAK3], 111157836 [IRAK4]); 111143153 [SORT1]
* 111151744 [NGFR] -| 111144026 [RHOA]
* 111151744 [NGFR] -> 111154823 [CDC42]; 111145636 [RAC1]; 111150103 [BEX3]
* 111151744 [NGFR] -| 111143470 [PIK3R1_2_3] group via N-Acylsphingosine
* 111142045 [ARHGDI]/111156229 [ARHGDI]/111160393 [ARHGDI] -> 111144026 [RHOA]
* 111150027 [TRAF6] ubiquitinates 111139862 [ZNF274]
* 111150027 [TRAF6] -> 111144860 [JNK]/111154016 [JNK]/111158897 [JNK]
* 111144860 [JNK]/111154016 [JNK]/111158897 [JNK] -> JUN; 111161133 [TP53]
* 111161133 [TP53] -> 111160657 [BAX]
* 111150103 [BEX3] --- 111151387 [YWHAE]
* 111145636 [RAC1] -> 111156879 [MAP3K1]; 111147502 [MAP3K5]
* 111147502 [MAP3K5] -> 111161723 [MAP2K7]
* 111161723 [MAP2K7] -> 111144860 [JNK]/111154016 [JNK]/111158897 [JNK]
* 111156879 [MAP3K1] -> 111161723 [MAP2K7]
* 111154823 [CDC42] -> 111156879 [MAP3K1]; 111147502 [MAP3K5]
* BDNF -> 111153613 [NTRK2]; 111151744 [NGFR] (binding/association)
* 111153613 [NTRK2] -> 111145688 [SH2B]; 111162207 [SH2B1_3]; 111138866 [SHC1] group; 111143995 [IRS1] (phosphorylation)
* 111153613 [NTRK2] --- 111160411 [GRB2]; 111146116 [ABL1]; 111161736 [MATK]
* 111153613 [NTRK2] -> 111141423 [PLCG1]/111152978 [PLCG2]
* 111160824 [NTF4] -> 111153613 [NTRK2]; 111151744 [NGFR] (binding/association)
* 111159818 [NTF3] -> 111138872 [NTRK1]; 111153613 [NTRK2]; 111152589 [NTRK3]; 111151744 [NGFR] (binding/association)
* 111152589 [NTRK3] -> 111145688 [SH2B]; 111162207 [SH2B1_3]; 111138866 [SHC1] group; 111143995 [IRS1] (phosphorylation)
* 111152589 [NTRK3] --- 111160411 [GRB2]; 111146116 [ABL1]; 111161736 [MATK]
* 111152589 [NTRK3] -> 111141423 [PLCG1]/111152978 [PLCG2]
* 111154804 [TP73] -| 111161133 [TP53]
* the complex of 111139109 [IRAK1] group + 111150027 [TRAF6] -> 111144397 [IKBKB] (indirect effect)
* 111144397 [IKBKB] -> 111161594 [NFKBIB]/111140276 [NFKBIA]/111147725 [NFKBIE] (phosphorylation)

Genes:
* 111147545: phosphatidylinositol 4,5-bisphosphate 3-kinase catalytic subunit alpha isoform [K00922; EC 2.7.1.153]
* 111154641: phosphatidylinositol 4,5-bisphosphate 3-kinase catalytic subunit delta isoform isoform X1 [K00922; EC 2.7.1.153]
* 111155003: LOW QUALITY PROTEIN: phosphatidylinositol 4,5-bisphosphate 3-kinase catalytic subunit beta isoform [K00922; EC 2.7.1.153]
* 111141423: 1-phosphatidylinositol 4,5-bisphosphate phosphodiesterase gamma-1 isoform X1 [K01116; EC 3.1.4.11]
* 111149975: Bcl-2-antagonist of cell death [K02158]
* 111160657: apoptosis regulator BAX isoform X1 [K02159]
* BCL2 (111154217): apoptosis regulator Bcl-2 [K02161]
* 111148494: calmodulin-1 isoform X1 [K02183]
* 111153268: calmodulin-like protein 4 isoform X1 [K02183]
* 111154855: calmodulin-like protein 6 [K02183]
* 111155835: calmodulin-2 [K02183]
* 111158594: calmodulin-like [K02183]
* 111158606: calmodulin-like protein 3 [K02183]
* 111160633: calmodulin-3 [K02183]
* 111153611: nuclear factor NF-kappa-B p105 subunit [K02580]
* 111161594: NF-kappa-B inhibitor beta [K02581]
* 111143419: beta-nerve growth factor [K02582]
* 111143447: beta-nerve growth factor [K02582]
* 111151744: tumor necrosis factor receptor superfamily member 16 [K02583]
* 111143470: phosphoinositide-3-kinase regulatory subunit alpha/beta/delta [K02649]
* 111143790: phosphoinositide-3-kinase regulatory subunit alpha/beta/delta [K02649]
* 111155224: phosphoinositide-3-kinase regulatory subunit alpha/beta/delta [K02649]
* 111140316: GTPase HRas isoform X1 [K02833]
* 111149921: glycogen synthase kinase-3 beta isoform X1 [K03083; EC 2.7.11.26]
* 111158354: son of sevenless [K03099]
* 111160889: son of sevenless [K03099]
* 111150027: TNF receptor-associated factor 6 [K03175; EC 2.3.2.27]
* 111138872: high affinity nerve growth factor receptor isoform X1 [K03176; EC 2.7.10.1]
* 111143648: ras-related protein Rap-1A isoform X1 [K04353]
* BDNF (111150176): LOW QUALITY PROTEIN: brain-derived neurotrophic factor [K04355]
* 111159818: neurotrophin-3 [K04356]
* 111153613: BDNF/NT-3 growth factors receptor isoform X1 [K04360; EC 2.7.10.1]
* 111160411: growth factor receptor-bound protein 2 [K04364]
* 111151941: serine/threonine-protein kinase B-raf isoform X1 [K04365; EC 2.7.11.1]
* 111144322: RAF proto-oncogene serine/threonine-protein kinase isoform X1 [K04366; EC 2.7.11.1]
* 111153158: dual specificity mitogen-activated protein kinase kinase 1 [K04368; EC 2.7.12.2]
* 111161815: dual specificity mitogen-activated protein kinase kinase 2 [K04369; EC 2.7.12.2]
* 111142759: mitogen-activated protein kinase 1 [K04371; EC 2.7.11.24]
* 111162236: LOW QUALITY PROTEIN: mitogen-activated protein kinase 3 [K04371; EC 2.7.11.24]
* 111139440: ribosomal protein S6 kinase alpha-6 isoform X1 [K04373; EC 2.7.11.1]
* 111150451: ribosomal protein S6 kinase alpha-3 isoform X1 [K04373; EC 2.7.11.1]
* 111154593: ribosomal protein S6 kinase alpha-1 isoform X1 [K04373; EC 2.7.11.1]
* 111158720: LOW QUALITY PROTEIN: ribosomal protein S6 kinase alpha-2 [K04373; EC 2.7.11.1]
* 111157635: cyclic AMP-dependent transcription factor ATF-4 [K04374]
* 111150819: tumor necrosis factor ligand superfamily member 6-like [K04389]
* 111150909: tumor necrosis factor ligand superfamily member 6 [K04389]
* 111145636: ras-related C3 botulinum toxin substrate 1 isoform X1 [K04392]
* 111154823: cell division control protein 42 homolog isoform X1 [K04393]
* 111156879: mitogen-activated protein kinase kinase kinase 1 isoform X1 [K04416; EC 2.7.11.25]
* 111158066: mitogen-activated protein kinase kinase kinase 3 isoform X1 [K04421; EC 2.7.11.25]
* 111147502: mitogen-activated protein kinase kinase kinase 5 isoform X1 [K04426; EC 2.7.11.25]
* 111161723: dual specificity mitogen-activated protein kinase kinase 7 isoform X1 [K04431; EC 2.7.12.2]
* 111142678: C-crk adapter molecule crk [K04438]
* 111151533: C-crk adapter molecule crk [K04438]
* 111144860: mitogen-activated protein kinase 8 [K04440; EC 2.7.11.24]
* 111154016: mitogen-activated protein kinase 10 isoform X1 [K04440; EC 2.7.11.24]
* 111158897: mitogen-activated protein kinase 9 isoform X1 [K04440; EC 2.7.11.24]
* 111152183: mitogen-activated protein kinase 14 isoform X1 [K04441; EC 2.7.11.24]
* 111152267: mitogen-activated protein kinase 13 [K04441; EC 2.7.11.24]
* 111157625: mitogen-activated protein kinase 11 isoform X1 [K04441; EC 2.7.11.24]
* 111157628: mitogen-activated protein kinase 12 isoform X1 [K04441; EC 2.7.11.24]
* MAPKAPK2 (111151153): MAP kinase-activated protein kinase 2 [K04443; EC 2.7.11.1]
* 111148567: ribosomal protein S6 kinase alpha-5 isoform X1 [K04445; EC 2.7.11.1]
* JUN (111143174): transcription factor AP-1 [K04448]
* 111161133: cellular tumor antigen p53 [K04451]
* 111148765: RAC-alpha serine/threonine-protein kinase isoform X1 [K04456; EC 2.7.11.1]
* 111150885: RAC-gamma serine/threonine-protein kinase isoform X1 [K04456; EC 2.7.11.1]
* 111161374: RAC-beta serine/threonine-protein kinase [K04456; EC 2.7.11.1]
* 111153163: dual specificity mitogen-activated protein kinase kinase 5 isoform X1 [K04463; EC 2.7.12.2]
* 111139244: mitogen-activated protein kinase 7 [K04464; EC 2.7.11.24]
* 111148789: presenilin-1 isoform X1 [K04505; EC 3.4.23.-]
* 111144026: transforming protein RhoA isoform X1 [K04513]
* 111140840: calcium/calmodulin-dependent protein kinase type II subunit alpha [K04515; EC 2.7.11.17]
* 111145432: calcium/calmodulin-dependent protein kinase type II subunit gamma isoform X1 [K04515; EC 2.7.11.17]
* 111153485: calcium/calmodulin-dependent protein kinase type II subunit delta isoform X1 [K04515; EC 2.7.11.17]
* 111156985: calcium/calmodulin-dependent protein kinase type II subunit beta [K04515; EC 2.7.11.17]
* 111150660: presenilin-2 isoform X1 [K04522; EC 3.4.23.-]
* 111139109: interleukin-1 receptor-associated kinase 1 isoform X1 [K04730; EC 2.7.11.1]
* 111144038: interleukin-1 receptor-associated kinase-like 2 isoform X1 [K04731; EC 2.7.11.1]
* 111141982: interleukin-1 receptor-associated kinase 3 isoform X1 [K04732; EC 2.7.11.1]
* 111157836: interleukin-1 receptor-associated kinase 4 isoform X1 [K04733; EC 2.7.11.1]
* 111140276: NF-kappa-B inhibitor alpha [K04734]
* 111149956: transcription factor p65 [K04735]
* 111152589: NT-3 growth factor receptor isoform X1 [K05101; EC 2.7.10.1]
* 111152978: 1-phosphatidylinositol 4,5-bisphosphate phosphodiesterase gamma-2 isoform X1 [K05859; EC 3.1.4.11]
* 111148267: calcium/calmodulin-dependent protein kinase type IV [K05869; EC 2.7.11.17]
* 111147725: NF-kappa-B inhibitor epsilon [K05872]
* 111144045: protein kinase C delta type [K06068; EC 2.7.11.13]
* 111156293: 3-phosphoinositide-dependent protein kinase 1 isoform X1 [K06276; EC 2.7.11.1]
* 111145866: Rap guanine nucleotide exchange factor 1 [K06277]
* 111138866: SHC-transforming protein 1 [K06279]
* 111146116: tyrosine-protein kinase ABL1 isoform X1 [K06619; EC 2.7.10.2]
* 111151387: 14-3-3 protein epsilon [K06630]
* 111145688: SH2B adapter protein 2 [K07193]
* 111144397: inhibitor of nuclear factor kappa-B kinase subunit beta isoform X1 [K07209; EC 2.7.11.10]
* 111154862: LOW QUALITY PROTEIN: tyrosine-protein phosphatase non-receptor type 11-like [K07293; EC 3.1.3.48]
* PTPN11 (111156454): tyrosine-protein phosphatase non-receptor type 11 [K07293; EC 3.1.3.48]
* 111159984: GTPase KRas isoform X1 [K07827]
* 111143238: GTPase NRas [K07828]
* 111141969: ras-related protein Rap-1b [K07836]
* 111146577: receptor-interacting serine/threonine-protein kinase 2 isoform X1 [K08846; EC 2.7.11.1]
* 111161736: megakaryocyte-associated tyrosine-protein kinase isoform X1 [K08888; EC 2.7.10.2]
* 111158279: forkhead box protein O3 [K09408]
* 111154396: GRB2-associated-binding protein 1 isoform X1 [K09593]
* 111154804: tumor protein p73 [K10148]
* 111143153: sortilin [K12388]
* 111160824: neurotrophin-4 [K12457]
* 111139862: zinc finger protein 274 [K12458]
* 111162207: SH2B adapter protein 1 [K12459]
* 111154043: ankyrin repeat-rich membrane spanning protein [K12460]
* 111142213: fibroblast growth factor receptor substrate 2 [K12461]
* 111142045: rho GDP-dissociation inhibitor 2 [K12462]
* 111156229: rho GDP-dissociation inhibitor 3 [K12462]
* 111160393: rho GDP-dissociation inhibitor 1 [K12462]
* 111157646: PR domain zinc finger protein 4 [K12463; EC 2.1.1.-]
* 111140073: melanoma-associated antigen D1 [K12464]
* 111150103: protein BEX3 [K12465]
* 111143995: insulin receptor substrate 1 [K16172]
* 111161808: SHC-transforming protein 2 [K17447]
* 111153623: SHC-transforming protein 3 [K17448]
* 111162137: SHC-transforming protein 4 [K17449]
